Organism: Elaeis guineensis
Source: MapMan bin assignment (PLAZA 5.0)

Genes assigned to this bin (2):
- p5.00_sc00099_p0002
- p5.00_sc00032_p0096

MapMan bin: Coenzyme metabolism > tetrahydrofolate metabolism > folyl-polyglutamate synthetase
Identifier: 7.5.6
Parent bin: Coenzyme metabolism > tetrahydrofolate metabolism
